A KEGG organism pathway
Organism: Parvicella tangerina (Prokaryotes > Bacteria > Bacteroidota > Parvicella)
Derived from the reference map by orthology, which does not show that the pathway is active here.
Only part of this genome's gene assignments is listed here.

## Reactions
* 2-Oxo-3-hydroxy-4-phosphobutanoate <=> O-Phospho-4-hydroxy-L-threonine. O-Phospho-4-hydroxy-L-threonine + 2-Oxoglutarate <=> 2-Oxo-3-hydroxy-4-phosphobutanoate + L-Glutamate (R05085, EC 2.6.1.52). Catalysed by phosphoserine aminotransferase: serC (CRYO30217_02268).
* 3-Amino-2-oxopropyl phosphate => Pyridoxine phosphate. 3-Amino-2-oxopropyl phosphate + 1-Deoxy-D-xylulose 5-phosphate <=> Pyridoxine phosphate + Orthophosphate + 2 H2O (R05838, EC 2.6.99.2). Catalysed by pyridoxine 5-phosphate synthase: pdxJ (CRYO30217_00747).
* Pyridoxine phosphate => Pyridoxal phosphate. Pyridoxine phosphate + Oxygen <=> Hydrogen peroxide + Pyridoxal phosphate (R00278, EC 1.4.3.5). Catalysed by pyridoxamine 5'-phosphate oxidase: pdxH (CRYO30217_02346).
* Pyridoxine <=> Pyridoxal. Pyridoxine + Oxygen <=> Pyridoxal + Hydrogen peroxide (R01711, EC 1.4.3.5). Catalysed by pyridoxamine 5'-phosphate oxidase: pdxH.
* Pyridoxamine phosphate => Pyridoxal phosphate. Pyridoxamine phosphate + H2O + Oxygen <=> Pyridoxal phosphate + Ammonia + Hydrogen peroxide (R00277, EC 1.4.3.5). Catalysed by pyridoxamine 5'-phosphate oxidase: pdxH.
* Pyridoxamine <=> Pyridoxal. Pyridoxamine + H2O + Oxygen <=> Pyridoxal + Ammonia + Hydrogen peroxide (R01710, EC 1.4.3.5). Catalysed by pyridoxamine 5'-phosphate oxidase: pdxH.

Name of this pathway: Vitamin B6 metabolism - Parvicella tangerina
KEGG pathway ptan00750
Class: Metabolism > Metabolism of cofactors and vitamins
